Biosynthesis of various plant secondary metabolites - Haliangium ochraceum
KEGG pathway hoh00999
Organism: Haliangium ochraceum (Prokaryotes > Bacteria > Myxococcota > Haliangium)
Genes are placed on KEGG's reference pathway by orthology. The organism may not use every step.
Class: Metabolism > Biosynthesis of other secondary metabolites

Reactions
* L-Methionine => S-Adenosyl-L-methionine. Orthophosphate + Diphosphate + S-Adenosyl-L-methionine <=> ATP + L-Methionine + H2O (R00177, EC 2.5.1.6). Catalysed by S-adenosylmethionine synthetase: Hoch_4271.
* cis-beta-D-Glucosyl-2-hydroxycinnamate => cis-2-Hydroxycinnamate. cis-beta-D-Glucosyl-2-hydroxycinnamate + H2O <=> cis-2-Hydroxycinnamate + D-Glucose (R04998, EC 3.2.1.21). Catalysed by beta-glucosidase: Hoch_1250, Hoch_2072; beta-glucosidase: Hoch_1481, Hoch_6082.
* 3-Dehydroshikimate => 3,5-Dehydroshikimate. 3-Dehydroshikimate + NADP+ <=> 3,5-Dehydroshikimate + NADPH + H+ (R12885, EC 1.1.1.25). Catalysed by shikimate dehydrogenase: Hoch_6806.
